A KEGG organism pathway
Organism: Lawsonibacter asaccharolyticus (Prokaryotes > Bacteria > Clostridia > Lawsonibacter)
Projected from a reference pathway through KEGG orthologs, so not all of it need apply to this organism.

[Interactions and regulation (reference wiring, genes placed by orthology)]
  nifS/L9O85_13440 [iscS] activates thiI.

[Genes]
  nifS (L9O85_04775): cysteine desulfurase NifS [K04487; EC 2.8.1.7]
  L9O85_13440: cysteine desulfurase [K04487; EC 2.8.1.7]
  mnmA (L9O85_13145): tRNA 2-thiouridine(34) synthase MnmA [K00566; EC 2.8.1.13]
  thiI (L9O85_13030): tRNA 4-thiouridine(8) synthase ThiI [K03151; EC 2.8.1.4]

This pathway is Sulfur relay system - Lawsonibacter asaccharolyticus.
KEGG pathway lasa04122
Class: Genetic Information Processing > Folding, sorting and degradation
